Carbon fixation in photosynthetic organisms - Pseudomonas yamanorum
KEGG pathway pym00710
Organism: Pseudomonas yamanorum (Prokaryotes > Bacteria > other Gammaproteobacteria > Pseudomonas)
Derived from the reference map by orthology, which does not show that the pathway is active here.
Class: Metabolism > Energy metabolism

[Reductive pentose phosphate cycle (Calvin cycle) (module M00165, partly present)]
Step 1: CO2 + D-Ribulose 1,5-bisphosphate => 3-Phospho-D-glycerate. Reaction R00024. No gene is listed for this step.
Step 2: 3-Phospho-D-glycerate => 3-Phospho-D-glyceroyl phosphate. ATP + 3-Phospho-D-glycerate <=> ADP + 3-Phospho-D-glyceroyl phosphate (R01512, EC 2.7.2.3). Catalysed by phosphoglycerate kinase: AK972_0228.
Step 3: 3-Phospho-D-glyceroyl phosphate => D-Glyceraldehyde 3-phosphate. D-Glyceraldehyde 3-phosphate + Orthophosphate + NAD+ <=> 3-Phospho-D-glyceroyl phosphate + NADH + H+ (R01061, EC 1.2.1.12). Catalysed by glyceraldehyde 3-phosphate dehydrogenase (phosphorylating): AK972_1059, AK972_4230.
Step 4: D-Glyceraldehyde 3-phosphate <=> Glycerone phosphate (R01015, EC 5.3.1.1). Catalysed by triosephosphate isomerase (TIM): AK972_5151.
Step 5: D-Glyceraldehyde 3-phosphate + Glycerone phosphate => D-Fructose 1,6-bisphosphate. D-Fructose 1,6-bisphosphate <=> Glycerone phosphate + D-Glyceraldehyde 3-phosphate (R01068, EC 4.1.2.13). Catalysed by fructose-bisphosphate aldolase, class II: AK972_0231.
Step 6: D-Fructose 1,6-bisphosphate => D-Fructose 6-phosphate. D-Fructose 1,6-bisphosphate + H2O <=> D-Fructose 6-phosphate + Orthophosphate (R00762, EC 3.1.3.11). Catalysed by fructose-1,6-bisphosphatase I: AK972_5565.
Step 7: D-Fructose 6-phosphate + D-Glyceraldehyde 3-phosphate <=> D-Erythrose 4-phosphate + D-Xylulose 5-phosphate (R01067, EC 2.2.1.1). Catalysed by transketolase: AK972_0226, AK972_3430.
Step 8: D-Erythrose 4-phosphate + Glycerone phosphate => Sedoheptulose 1,7-bisphosphate. Sedoheptulose 1,7-bisphosphate <=> Glycerone phosphate + D-Erythrose 4-phosphate (R01829, EC 4.1.2.13). Catalysed by fructose-bisphosphate aldolase, class II: AK972_0231.
Step 9: From the product of step 7: D-Erythrose 4-phosphate + D-Fructose 6-phosphate => Sedoheptulose 7-phosphate + D-Glyceraldehyde 3-phosphate. Sedoheptulose 7-phosphate + D-Glyceraldehyde 3-phosphate <=> D-Erythrose 4-phosphate + D-Fructose 6-phosphate (R08575, EC 2.2.1.2). Catalysed by transaldolase: AK972_4211.
Step 10: From the product of step 8: Sedoheptulose 1,7-bisphosphate => Sedoheptulose 7-phosphate. Reaction R01845. No gene is listed for this step.
Step 11: Sedoheptulose 7-phosphate + D-Glyceraldehyde 3-phosphate <=> D-Ribose 5-phosphate + D-Xylulose 5-phosphate (R01641, EC 2.2.1.1). Catalysed by transketolase: AK972_0226, AK972_3430.
Step 12: D-Ribose 5-phosphate <=> D-Ribulose 5-phosphate (R01056, EC 5.3.1.6). Catalysed by ribose 5-phosphate isomerase A: AK972_0107; ribose 5-phosphate isomerase B: AK972_3412.
Step 13: From the product of step 11: D-Xylulose 5-phosphate => D-Ribulose 5-phosphate. D-Ribulose 5-phosphate <=> D-Xylulose 5-phosphate (R01529, EC 5.1.3.1). Catalysed by ribulose-phosphate 3-epimerase: AK972_0370.
Step 14: D-Ribulose 5-phosphate => D-Ribulose 1,5-bisphosphate. Reaction R01523. No gene is listed for this step.

[C4-dicarboxylic acid cycle, phosphoenolpyruvate carboxykinase type (module M00170, partly present)]
Step 1: Phosphoenolpyruvate => Oxaloacetate. Orthophosphate + Oxaloacetate <=> H2O + Phosphoenolpyruvate + CO2 (R00345, EC 4.1.1.31). Catalysed by phosphoenolpyruvate carboxylase: AK972_4751.
Step 2: Oxaloacetate <=> L-Aspartate. Reaction R00355. No gene is listed for this step.
Step 3: L-Aspartate <=> Oxaloacetate. Reaction R00355. No gene is listed for this step.
Step 4: Oxaloacetate => Phosphoenolpyruvate. ATP + Oxaloacetate <=> ADP + Phosphoenolpyruvate + CO2 (R00341, EC 4.1.1.49). Catalysed by phosphoenolpyruvate carboxykinase (ATP): AK972_5680.

[Further reactions]
(S)-Malate <=> Pyruvate + CO2. (S)-Malate + NADP+ <=> Pyruvate + CO2 + NADPH + H+ (R00216, EC 1.1.1.40). Catalysed by malate dehydrogenase (oxaloacetate-decarboxylating)(NADP+): AK972_5512.
